Organism: Sinorhizobium sojae CCBAU 05684. Proteins placed by automatic annotation (unreviewed entries).

Sub-pathway: 3,4-dihydroxybenzoate from 3-dehydroquinate
Step 2 of 2: 3-dehydroshikimate dehydratase (EC 4.2.1.118). Genes: SJ05684_b47220 (A0A249PJ34)
  3-dehydroshikimate = 3,4-dihydroxybenzoate + H2O [RHEA:24848]

Pathway: 3,4-dihydroxybenzoate biosynthesis (aromatic compound metabolism) in Sinorhizobium sojae CCBAU 05684.
